# Rsa1.0_03298.1_g00003.1 targets

Organism: Raphanus sativus
Source: PlantRegMap
Method: promoter motif matches that lie in conserved elements or pass the FunTFBS conservation filter

Targets with a functional binding site (FunTFBS) (145):
Rsa1.0_00204.1_g00022.1, Rsa1.0_00178.1_g00003.1, Rsa1.0_03484.1_g00003.1, Rsa1.0_00211.1_g00019.1, Rsa1.0_02910.1_g00004.1, Rsa1.0_00600.1_g00013.1, Rsa1.0_00936.1_g00002.1, Rsa1.0_00329.1_g00032.1, Rsa1.0_00571.1_g00023.1, Rsa1.0_00269.1_g00027.1, Rsa1.0_01860.1_g00006.1, Rsa1.0_00088.1_g00035.1, Rsa1.0_00092.1_g00028.1, Rsa1.0_06787.1_g00001.1, Rsa1.0_05745.1_g00001.1, Rsa1.0_00694.1_g00016.1, Rsa1.0_00819.1_g00012.1, Rsa1.0_00016.1_g00069.1, Rsa1.0_00571.1_g00022.1, Rsa1.0_02931.1_g00009.1, Rsa1.0_02605.1_g00006.1, Rsa1.0_05613.1_g00001.1, Rsa1.0_02848.1_g00007.1, Rsa1.0_00297.1_g00014.1, Rsa1.0_00279.1_g00012.1,
Rsa1.0_02092.1_g00001.1, Rsa1.0_03617.1_g00001.1, Rsa1.0_00414.1_g00022.1, Rsa1.0_00668.1_g00012.1, Rsa1.0_01960.1_g00007.1, Rsa1.0_02648.1_g00007.1, Rsa1.0_00680.1_g00009.1, Rsa1.0_01481.1_g00011.1, Rsa1.0_01147.1_g00011.1, Rsa1.0_01119.1_g00006.1, Rsa1.0_00396.1_g00006.1, Rsa1.0_00117.1_g00015.1, Rsa1.0_01717.1_g00007.1, Rsa1.0_02956.1_g00002.1, Rsa1.0_00094.1_g00013.1, Rsa1.0_01058.1_g00006.1, Rsa1.0_01538.1_g00002.1, Rsa1.0_00577.1_g00026.1, Rsa1.0_00674.1_g00007.1, Rsa1.0_06105.1_g00001.1, Rsa1.0_00437.1_g00012.1, Rsa1.0_01026.1_g00015.1, Rsa1.0_04805.1_g00002.1, Rsa1.0_00016.1_g00070.1, Rsa1.0_01751.1_g00006.1,
Rsa1.0_00085.1_g00023.1, Rsa1.0_00020.1_g00004.1, Rsa1.0_01696.1_g00013.1, Rsa1.0_06759.1_g00004.1, Rsa1.0_03852.1_g00001.1, Rsa1.0_02118.1_g00007.1, Rsa1.0_00139.1_g00029.1, Rsa1.0_01510.1_g00006.1, Rsa1.0_00215.1_g00008.1, Rsa1.0_06674.1_g00001.1, Rsa1.0_01782.1_g00010.1, Rsa1.0_01183.1_g00004.1, Rsa1.0_01919.1_g00003.1, Rsa1.0_00552.1_g00005.1, Rsa1.0_05262.1_g00003.1, Rsa1.0_00079.1_g00026.1, Rsa1.0_01866.1_g00004.1, Rsa1.0_02503.1_g00004.1, Rsa1.0_04456.1_g00003.1, Rsa1.0_00661.1_g00007.1, Rsa1.0_06737.1_g00002.1, Rsa1.0_00093.1_g00004.1, Rsa1.0_02177.1_g00001.1, Rsa1.0_06059.1_g00001.1, Rsa1.0_00250.1_g00010.1,
Rsa1.0_01019.1_g00001.1, Rsa1.0_00403.1_g00003.1, Rsa1.0_00065.1_g00045.1, Rsa1.0_00226.1_g00019.1, Rsa1.0_01743.1_g00010.1, Rsa1.0_00079.1_g00027.1, Rsa1.0_02325.1_g00004.1, Rsa1.0_02300.1_g00004.1, Rsa1.0_00383.1_g00017.1, Rsa1.0_00977.1_g00017.1, Rsa1.0_00362.1_g00017.1, Rsa1.0_00111.1_g00001.1, Rsa1.0_00423.1_g00014.1, Rsa1.0_01666.1_g00002.1, Rsa1.0_00111.1_g00002.1, Rsa1.0_00088.1_g00016.1, Rsa1.0_01437.1_g00008.1, Rsa1.0_00601.1_g00016.1, Rsa1.0_03964.1_g00006.1, Rsa1.0_05083.1_g00002.1, Rsa1.0_02242.1_g00001.1, Rsa1.0_01156.1_g00009.1, Rsa1.0_01441.1_g00007.1, Rsa1.0_00257.1_g00001.1, Rsa1.0_00365.1_g00018.1,
Rsa1.0_02356.1_g00002.1, Rsa1.0_01052.1_g00003.1, Rsa1.0_01544.1_g00001.1, Rsa1.0_02666.1_g00004.1, Rsa1.0_00085.1_g00026.1, Rsa1.0_03187.1_g00002.1, Rsa1.0_01965.1_g00005.1, Rsa1.0_00349.1_g00016.1, Rsa1.0_00369.1_g00005.1, Rsa1.0_01052.1_g00004.1, Rsa1.0_00201.1_g00021.1, Rsa1.0_04821.1_g00003.1, Rsa1.0_00349.1_g00017.1, Rsa1.0_00240.1_g00004.1, Rsa1.0_00449.1_g00007.1, Rsa1.0_00064.1_g00009.1, Rsa1.0_00168.1_g00009.1, Rsa1.0_00377.1_g00010.1, Rsa1.0_05709.1_g00004.1, Rsa1.0_04106.1_g00002.1, Rsa1.0_00362.1_g00016.1, Rsa1.0_00116.1_g00028.1, Rsa1.0_03660.1_g00001.1, Rsa1.0_00580.1_g00015.1, Rsa1.0_00661.1_g00006.1,
Rsa1.0_02541.1_g00005.1, Rsa1.0_02046.1_g00009.1, Rsa1.0_00178.1_g00002.1, Rsa1.0_01551.1_g00002.1, Rsa1.0_00373.1_g00002.1, Rsa1.0_00383.1_g00018.1, Rsa1.0_00001.1_g00048.1, Rsa1.0_06190.1_g00003.1, Rsa1.0_04021.1_g00002.1, Rsa1.0_01119.1_g00009.1, Rsa1.0_03964.1_g00007.1, Rsa1.0_01363.1_g00004.1, Rsa1.0_00191.1_g00001.1, Rsa1.0_00215.1_g00023.1, Rsa1.0_00303.1_g00004.1, Rsa1.0_01058.1_g00007.1, Rsa1.0_00101.1_g00012.1, Rsa1.0_00244.1_g00002.1, Rsa1.0_03680.1_g00001.1, Rsa1.0_00001.1_g00047.1

Targets with a motif in a conserved element (337):
Rsa1.0_00755.1_g00005.1, Rsa1.0_00486.1_g00012.1, Rsa1.0_04651.1_g00004.1, Rsa1.0_03280.1_g00005.1, Rsa1.0_02362.1_g00002.1, Rsa1.0_04779.1_g00001.1, Rsa1.0_00336.1_g00029.1, Rsa1.0_02068.1_g00010.1, Rsa1.0_00751.1_g00005.1, Rsa1.0_00810.1_g00011.1, Rsa1.0_00529.1_g00002.1, Rsa1.0_00159.1_g00049.1, Rsa1.0_00773.1_g00012.1, Rsa1.0_01833.1_g00007.1, Rsa1.0_00044.1_g00013.1, Rsa1.0_04651.1_g00003.1, Rsa1.0_00544.1_g00004.1, Rsa1.0_01662.1_g00012.1, Rsa1.0_00974.1_g00010.1, Rsa1.0_05616.1_g00003.1, Rsa1.0_05550.1_g00001.1, Rsa1.0_02976.1_g00006.1, Rsa1.0_00237.1_g00043.1, Rsa1.0_01335.1_g00001.1, Rsa1.0_00316.1_g00016.1,
Rsa1.0_03414.1_g00004.1, Rsa1.0_02987.1_g00001.1, Rsa1.0_00100.1_g00018.1, Rsa1.0_01097.1_g00007.1, Rsa1.0_00709.1_g00011.1, Rsa1.0_00678.1_g00018.1, Rsa1.0_03673.1_g00007.1, Rsa1.0_00612.1_g00014.1, Rsa1.0_00018.1_g00017.1, Rsa1.0_02120.1_g00006.1, Rsa1.0_01935.1_g00004.1, Rsa1.0_00142.1_g00004.1, Rsa1.0_01344.1_g00003.1, Rsa1.0_00009.1_g00044.1, Rsa1.0_00197.1_g00021.1, Rsa1.0_00185.1_g00008.1, Rsa1.0_00890.1_g00010.1, Rsa1.0_01341.1_g00001.1, Rsa1.0_00909.1_g00009.1, Rsa1.0_00835.1_g00002.1, Rsa1.0_00534.1_g00010.1, Rsa1.0_00127.1_g00022.1, Rsa1.0_00332.1_g00018.1, Rsa1.0_02648.1_g00009.1, Rsa1.0_00088.1_g00005.1,
Rsa1.0_02888.1_g00003.1, Rsa1.0_00130.1_g00007.1, Rsa1.0_02041.1_g00002.1, Rsa1.0_01175.1_g00002.1, Rsa1.0_05660.1_g00002.1, Rsa1.0_02239.1_g00004.1, Rsa1.0_00552.1_g00011.1, Rsa1.0_02605.1_g00001.1, Rsa1.0_04426.1_g00001.1, Rsa1.0_00098.1_g00007.1, Rsa1.0_03618.1_g00004.1, Rsa1.0_06699.1_g00001.1, Rsa1.0_00236.1_g00003.1, Rsa1.0_00318.1_g00020.1, Rsa1.0_01618.1_g00006.1, Rsa1.0_00045.1_g00067.1, Rsa1.0_00042.1_g00008.1, Rsa1.0_01157.1_g00005.1, Rsa1.0_05015.1_g00001.1, Rsa1.0_02369.1_g00003.1, Rsa1.0_00113.1_g00017.1, Rsa1.0_03382.1_g00004.1, Rsa1.0_02413.1_g00004.1, Rsa1.0_02043.1_g00010.1, Rsa1.0_02477.1_g00005.1,
Rsa1.0_01868.1_g00001.1, Rsa1.0_02888.1_g00004.1, Rsa1.0_00553.1_g00010.1, Rsa1.0_00337.1_g00005.1, Rsa1.0_00786.1_g00005.1, Rsa1.0_05412.1_g00001.1, Rsa1.0_00913.1_g00005.1, Rsa1.0_01458.1_g00014.1, Rsa1.0_02871.1_g00001.1, Rsa1.0_00129.1_g00006.1, Rsa1.0_00158.1_g00001.1, Rsa1.0_01149.1_g00019.1, Rsa1.0_06113.1_g00002.1, Rsa1.0_00107.1_g00071.1, Rsa1.0_00473.1_g00019.1, Rsa1.0_03096.1_g00002.1, Rsa1.0_01372.1_g00006.1, Rsa1.0_01018.1_g00013.1, Rsa1.0_00205.1_g00033.1, Rsa1.0_02255.1_g00004.1, Rsa1.0_00006.1_g00025.1, Rsa1.0_00178.1_g00021.1, Rsa1.0_03406.1_g00002.1, Rsa1.0_01528.1_g00001.1, Rsa1.0_02297.1_g00005.1,
Rsa1.0_03159.1_g00001.1, Rsa1.0_00145.1_g00029.1, Rsa1.0_00129.1_g00024.1, Rsa1.0_00882.1_g00004.1, Rsa1.0_00873.1_g00003.1, Rsa1.0_00067.1_g00020.1, Rsa1.0_00817.1_g00004.1, Rsa1.0_00042.1_g00006.1, Rsa1.0_00708.1_g00002.1, Rsa1.0_00273.1_g00025.1, Rsa1.0_00457.1_g00017.1, Rsa1.0_02043.1_g00011.1, Rsa1.0_02698.1_g00007.1, Rsa1.0_01149.1_g00011.1, Rsa1.0_00171.1_g00020.1, Rsa1.0_00679.1_g00013.1, Rsa1.0_00170.1_g00017.1, Rsa1.0_00004.1_g00030.1, Rsa1.0_02482.1_g00003.1, Rsa1.0_03487.1_g00005.1, Rsa1.0_05623.1_g00003.1, Rsa1.0_02126.1_g00001.1, Rsa1.0_00734.1_g00004.1, Rsa1.0_01592.1_g00003.1, Rsa1.0_00122.1_g00014.1,
Rsa1.0_00040.1_g00056.1, Rsa1.0_00303.1_g00011.1, Rsa1.0_02265.1_g00003.1, Rsa1.0_00213.1_g00007.1, Rsa1.0_00075.1_g00009.1, Rsa1.0_00245.1_g00019.1, Rsa1.0_05777.1_g00001.1, Rsa1.0_00825.1_g00016.1, Rsa1.0_02204.1_g00009.1, Rsa1.0_02161.1_g00009.1, Rsa1.0_00264.1_g00011.1, Rsa1.0_01325.1_g00006.1, Rsa1.0_00017.1_g00087.1, Rsa1.0_00009.1_g00040.1, Rsa1.0_03338.1_g00002.1, Rsa1.0_03416.1_g00002.1, Rsa1.0_04085.1_g00001.1, Rsa1.0_00302.1_g00022.1, Rsa1.0_00383.1_g00015.1, Rsa1.0_03102.1_g00004.1, Rsa1.0_01420.1_g00003.1, Rsa1.0_01306.1_g00007.1, Rsa1.0_04469.1_g00004.1, Rsa1.0_03618.1_g00003.1, Rsa1.0_00116.1_g00035.1,
Rsa1.0_04649.1_g00001.1, Rsa1.0_01110.1_g00006.1, Rsa1.0_00449.1_g00012.1, Rsa1.0_00946.1_g00007.1, Rsa1.0_00920.1_g00012.1, Rsa1.0_00954.1_g00016.1, Rsa1.0_00222.1_g00033.1, Rsa1.0_00145.1_g00022.1, Rsa1.0_00067.1_g00037.1, Rsa1.0_02863.1_g00003.1, Rsa1.0_01469.1_g00002.1, Rsa1.0_02811.1_g00005.1, Rsa1.0_02347.1_g00002.1, Rsa1.0_00545.1_g00009.1, Rsa1.0_00047.1_g00017.1, Rsa1.0_02367.1_g00001.1, Rsa1.0_01062.1_g00002.1, Rsa1.0_02369.1_g00002.1, Rsa1.0_00324.1_g00004.1, Rsa1.0_02477.1_g00004.1, Rsa1.0_01327.1_g00007.1, Rsa1.0_00051.1_g00022.1, Rsa1.0_00041.1_g00025.1, Rsa1.0_04973.1_g00001.1, Rsa1.0_00131.1_g00054.1,
Rsa1.0_06154.1_g00001.1, Rsa1.0_02870.1_g00007.1, Rsa1.0_00265.1_g00001.1, Rsa1.0_00032.1_g00027.1, Rsa1.0_00752.1_g00011.1, Rsa1.0_02079.1_g00002.1, Rsa1.0_01527.1_g00001.1, Rsa1.0_00122.1_g00034.1, Rsa1.0_00972.1_g00004.1, Rsa1.0_02104.1_g00001.1, Rsa1.0_00921.1_g00005.1, Rsa1.0_01149.1_g00018.1, Rsa1.0_00055.1_g00056.1, Rsa1.0_01341.1_g00002.1, Rsa1.0_00313.1_g00013.1, Rsa1.0_00807.1_g00012.1, Rsa1.0_02204.1_g00010.1, Rsa1.0_00273.1_g00042.1, Rsa1.0_04886.1_g00001.1, Rsa1.0_00211.1_g00013.1, Rsa1.0_03944.1_g00003.1, Rsa1.0_00136.1_g00001.1, Rsa1.0_00713.1_g00009.1, Rsa1.0_00473.1_g00006.1, Rsa1.0_00542.1_g00006.1,
Rsa1.0_01980.1_g00004.1, Rsa1.0_00950.1_g00011.1, Rsa1.0_01502.1_g00008.1, Rsa1.0_00015.1_g00049.1, Rsa1.0_00639.1_g00003.1, Rsa1.0_01061.1_g00016.1, Rsa1.0_03592.1_g00004.1, Rsa1.0_00092.1_g00057.1, Rsa1.0_00762.1_g00010.1, Rsa1.0_00006.1_g00042.1, Rsa1.0_00041.1_g00018.1, Rsa1.0_00192.1_g00035.1, Rsa1.0_01153.1_g00004.1, Rsa1.0_02213.1_g00005.1, Rsa1.0_02990.1_g00001.1, Rsa1.0_00612.1_g00002.1, Rsa1.0_00512.1_g00022.1, Rsa1.0_03001.1_g00002.1, Rsa1.0_00711.1_g00006.1, Rsa1.0_00442.1_g00002.1, Rsa1.0_05013.1_g00002.1, Rsa1.0_03336.1_g00004.1, Rsa1.0_00015.1_g00084.1, Rsa1.0_02356.1_g00006.1, Rsa1.0_01245.1_g00007.1,
Rsa1.0_00414.1_g00007.1, Rsa1.0_00025.1_g00004.1, Rsa1.0_02404.1_g00004.1, Rsa1.0_00067.1_g00053.1, Rsa1.0_00273.1_g00022.1, Rsa1.0_01545.1_g00008.1, Rsa1.0_00931.1_g00004.1, Rsa1.0_00050.1_g00024.1, Rsa1.0_00184.1_g00017.1, Rsa1.0_01236.1_g00014.1, Rsa1.0_01942.1_g00004.1, Rsa1.0_01220.1_g00013.1, Rsa1.0_00327.1_g00021.1, Rsa1.0_02641.1_g00004.1, Rsa1.0_02601.1_g00004.1, Rsa1.0_01401.1_g00008.1, Rsa1.0_03995.1_g00001.1, Rsa1.0_06228.1_g00001.1, Rsa1.0_00044.1_g00050.1, Rsa1.0_01598.1_g00003.1, Rsa1.0_04107.1_g00004.1, Rsa1.0_02089.1_g00002.1, Rsa1.0_00109.1_g00013.1, Rsa1.0_00675.1_g00017.1, Rsa1.0_04670.1_g00002.1,
Rsa1.0_00006.1_g00055.1, Rsa1.0_00216.1_g00014.1, Rsa1.0_05051.1_g00003.1, Rsa1.0_03623.1_g00002.1, Rsa1.0_00639.1_g00008.1, Rsa1.0_01845.1_g00007.1, Rsa1.0_00125.1_g00031.1, Rsa1.0_02385.1_g00003.1, Rsa1.0_00045.1_g00066.1, Rsa1.0_04545.1_g00001.1, Rsa1.0_02108.1_g00002.1, Rsa1.0_02404.1_g00005.1, Rsa1.0_00060.1_g00015.1, Rsa1.0_00388.1_g00008.1, Rsa1.0_00283.1_g00002.1, Rsa1.0_01339.1_g00008.1, Rsa1.0_00632.1_g00007.1, Rsa1.0_00046.1_g00030.1, Rsa1.0_01254.1_g00005.1, Rsa1.0_02013.1_g00003.1, Rsa1.0_05648.1_g00002.1, Rsa1.0_05755.1_g00004.1, Rsa1.0_04098.1_g00003.1, Rsa1.0_03487.1_g00004.1, Rsa1.0_01196.1_g00010.1,
Rsa1.0_00612.1_g00015.1, Rsa1.0_00002.1_g00034.1, Rsa1.0_00195.1_g00031.1, Rsa1.0_01182.1_g00009.1, Rsa1.0_02540.1_g00003.1, Rsa1.0_01832.1_g00009.1, Rsa1.0_00713.1_g00010.1, Rsa1.0_02200.1_g00004.1, Rsa1.0_00302.1_g00018.1, Rsa1.0_00502.1_g00013.1, Rsa1.0_05571.1_g00002.1, Rsa1.0_03125.1_g00005.1, Rsa1.0_05689.1_g00003.1, Rsa1.0_02117.1_g00003.1, Rsa1.0_00639.1_g00002.1, Rsa1.0_03956.1_g00004.1, Rsa1.0_00017.1_g00007.1, Rsa1.0_00564.1_g00012.1, Rsa1.0_01360.1_g00006.1, Rsa1.0_04563.1_g00005.1, Rsa1.0_04315.1_g00006.1, Rsa1.0_01365.1_g00002.1, Rsa1.0_01689.1_g00004.1, Rsa1.0_01062.1_g00003.1, Rsa1.0_00422.1_g00020.1,
Rsa1.0_00376.1_g00008.1, Rsa1.0_02064.1_g00006.1, Rsa1.0_00327.1_g00022.1, Rsa1.0_05545.1_g00002.1, Rsa1.0_05583.1_g00002.1, Rsa1.0_00093.1_g00039.1, Rsa1.0_00683.1_g00015.1, Rsa1.0_01519.1_g00008.1, Rsa1.0_04500.1_g00002.1, Rsa1.0_03992.1_g00004.1, Rsa1.0_00178.1_g00022.1, Rsa1.0_02099.1_g00006.1, Rsa1.0_00092.1_g00036.1, Rsa1.0_01363.1_g00003.1, Rsa1.0_01281.1_g00011.1, Rsa1.0_00064.1_g00030.1, Rsa1.0_00254.1_g00012.1, Rsa1.0_00355.1_g00001.1, Rsa1.0_00224.1_g00005.1, Rsa1.0_06545.1_g00001.1, Rsa1.0_00926.1_g00013.1, Rsa1.0_00050.1_g00001.1, Rsa1.0_01986.1_g00005.1, Rsa1.0_05491.1_g00001.1, Rsa1.0_01537.1_g00021.1,
Rsa1.0_00123.1_g00005.1, Rsa1.0_00251.1_g00034.1, Rsa1.0_00453.1_g00009.1, Rsa1.0_00097.1_g00033.1, Rsa1.0_00376.1_g00013.1, Rsa1.0_00363.1_g00011.1, Rsa1.0_00545.1_g00010.1, Rsa1.0_02591.1_g00003.1, Rsa1.0_02785.1_g00003.1, Rsa1.0_01525.1_g00007.1, Rsa1.0_00555.1_g00001.1, Rsa1.0_00140.1_g00006.1
